Pathway: Flagellar assembly - Thiocapsa bogorovii
KEGG pathway tbog02040
Organism: Thiocapsa bogorovii (Prokaryotes > Bacteria > other Gammaproteobacteria > Thiocapsa)
Projected from a reference pathway through KEGG orthologs, so not all of it need apply to this organism.
Class: Cellular Processes > Cell motility

[Genes]
  rpoD (LT988_03600): RNA polymerase sigma factor RpoD [K03086]
  LT988_00180: flagellar transcriptional regulator FlhD [K02403]
  LT988_17300: flagellar transcriptional regulator FlhD [K02403]
  LT988_00185: flagellar transcriptional regulator FlhC [K02402]
  LT988_17295: flagellar transcriptional regulator FlhC [K02402]
  LT988_17485: flagellar transcriptional regulator FlhC [K02402]
  LT988_24620: flagellar transcriptional regulator FlhC [K02402]
  LT988_14015: RNA polymerase factor sigma-54 [K03092]
